Organism: Thermoleophilum album. Proteins placed by automatic annotation (unreviewed entries).

Sub-pathway: L-homoserine from L-aspartate
Step 1 of 3: aspartate kinase (EC 2.7.2.4). Genes: SAMN02745716_0411 (A0A1H6FK06)
  L-aspartate + ATP = 4-phospho-L-aspartate + ADP [RHEA:23776]
Step 2 of 3: aspartate-semialdehyde dehydrogenase (EC 1.2.1.11). Genes: asd (SAMN02745716_0410, A0A1H6FI79)
  L-aspartate 4-semialdehyde + phosphate + NADP(+) = 4-phospho-L-aspartate + NADPH + H(+) [RHEA:24284]
Step 3 of 3: homoserine dehydrogenase (EC 1.1.1.3). Genes: SAMN02745716_1127 (A0A1H6FNQ8)
  L-homoserine + NAD(+) = L-aspartate 4-semialdehyde + NADH + H(+) [RHEA:15757]
  L-homoserine + NADP(+) = L-aspartate 4-semialdehyde + NADPH + H(+) [RHEA:15761]

Sub-pathway: L-methionine from L-homocysteine (MetH route)
Step 1 of 1: methionine synthase (EC 2.1.1.13). Genes: SAMN02745716_0992 (A0A1H6FPL1)
  (6S)-5-methyl-5,6,7,8-tetrahydrofolate + L-homocysteine = (6S)-5,6,7,8-tetrahydrofolate + L-methionine [RHEA:11172]

Pathway: L-methionine biosynthesis via de novo pathway (amino-acid biosynthesis) in Thermoleophilum album.
